(R)-pantothenate biosynthesis in Actinophytocola algeriensis

Class: Cofactor biosynthesis. Proteins placed by automatic annotation (unreviewed entries).

Sub-pathway: (R)-pantoate from 3-methyl-2-oxobutanoate
Step 1 of 2: 3-methyl-2-oxobutanoate hydroxymethyltransferase (EC 2.1.2.11). Genes: panB (FHR82_007733, A0A7W7VII4)
  (6R)-5,10-methylene-5,6,7,8-tetrahydrofolate + 3-methyl-2-oxobutanoate + H2O = 2-dehydropantoate + (6S)-5,6,7,8-tetrahydrofolate [RHEA:11824]

Sub-pathway: beta-alanine from L-aspartate
Step 1 of 1: aspartate 1-decarboxylase (EC 4.1.1.11). Genes: panD (FHR82_003446, A0A7W7Q5Q5)
  L-aspartate + H(+) = beta-alanine + CO2 [RHEA:19497]

Sub-pathway: (R)-pantothenate from (R)-pantoate and beta-alanine
Step 1 of 1: pantoate--beta-alanine ligase (AMP-forming) (EC 6.3.2.1). Genes: panC (FHR82_003445, A0A7W7Q521)
  (R)-pantoate + beta-alanine + ATP = (R)-pantothenate + AMP + diphosphate + H(+) [RHEA:10912]
